# MLF2
Organism: Homo sapiens
Evidence: text mining, prediction, high-throughput screens or automatic expansion of pathway diagrams; not curated as such by hand
Identifier: Q15773
Protein name: Myeloid leukemia factor 2

Text-mined or predicted regulation:
- CDK2 (Cyclin-dependent kinase 2) acts on MLF2 [NetworKIN; PMID 17570479]
- Transcription factors without a cited paper, each regulates transcription of MLF2: CTCF [ENCODE-proximal, HOCOMOCO, JASPAR, PAZAR, DoRothEA confidence C]; E2F1, EGR1, ETS1, FOS, FOXP1, TFAP2C [PAZAR, DoRothEA confidence D]; ELK1 [ReMap, DoRothEA confidence D]; HNF4A, VDR [HOCOMOCO, PAZAR, DoRothEA confidence C]; RAD21 [ENCODE-proximal]
- Phosphorylation at Ser28 by STK17A [PhosphoNetworks]